Neuropilin interactions with VEGF and VEGFR

Organism: Sus scrofa
Source: Reactome R-SSC-194306

Inferred computationally, by protein orthology, from the curated human pathway; names of forms and residue numbers follow that pathway's proteins.

Parent pathway: Signaling by VEGF

Evidence (PubMed): 12613545

Steps (the source gives no order):

Step 1. NRP-2 associates with VEGFR1 forming complexes on cell surface
Inputs: 2 VEGFR1 (FLT1) + 2 NRP2
Outputs: NRP2:VEGFR1 dimer
Takes place in: plasma membrane
Where:
  NRP2:VEGFR1 dimer = complex of 2 NRP2, VEGFR1 dimer
  VEGFR1 dimer = complex of 2 VEGFR1 (FLT1)
Evidence (PubMed): 10748121, 11278319

Step 2. NRP-1 forms a ternary complex with VEGF165 and VEGFR1
Inputs: 2 NRP1 + 2 VEGFR2 (KDR)
Outputs: NRP1:VEGFR2 dimer
Takes place in: plasma membrane
Where:
  NRP1:VEGFR2 dimer = complex of 2 NRP1, VEGFR2 dimer
  VEGFR2 dimer = complex of 2 VEGFR2 (KDR)
Evidence (PubMed): 11948691, 16763549, 10842181, 11756651, 11986311

Participating genes (4): FLT1, KDR, NRP1, NRP2